Organism: Wansuia hejianensis NSJ-29, genome GCF_014337215.1 (Clostridia); 4 of 8 orthologous groups of one pathway present.

- UbiE, Ubiquinone/menaquinone biosynthesis C-methylase UbiE/MenG (COG2226): H9Q79_RS01210 (WP_118648477.1, 381 aa), H9Q79_RS01215 (WP_118648479.1, 249 aa), H9Q79_RS02730 (WP_249329144.1, 251 aa), H9Q79_RS02735 (WP_249329145.1, 244 aa), H9Q79_RS02755 (WP_249329146.1, 239 aa)
- BioA, Adenosylmethionine-8-amino-7-oxononanoate aminotransferase (COG0161; EC 2.6.1.62): H9Q79_RS07455 (WP_118645606.1, 435 aa)
- BioB, Biotin synthase (COG0502; EC 2.8.1.6): H9Q79_RS07370 (WP_118645634.1, 352 aa), H9Q79_RS12700 (WP_249328445.1, 351 aa), H9Q79_RS15265 (WP_249328678.1, 332 aa)
- BirA2, Biotin-protein ligase (COG0340; EC 6.3.4.15): H9Q79_RS02725 (WP_249329143.1, 322 aa), H9Q79_RS12255 (WP_118648223.1, 267 aa)
Not found in this genome: CypX (COG2124), BioW (COG1424), BioF (COG0156), BioD (COG0132)

Pathway or system: Biotin biosynthesis.
